Target: Nisch
Organism: Mus musculus (translated from human by orthology)
Identifier: Q80TM9
Protein name: Nischarin

Regulation collected from pathway and interaction resources:
1. Binding partners, no direction known: Ar [HPRD, SPIKE; PMID 15028622, 16713569]; Itga5 [Adhesome, HPRD; PMID 11231431, 12868002, 15028619]; Rab9a [IntAct, Lit-BM-17; PMID 23386062]